Organism: Fulvivirga imtechensis AK7. Proteins placed by automatic annotation (unreviewed entries).

Sub-pathway: L-leucine from 3-methyl-2-oxobutanoate
Step 2 of 4: 3-isopropylmalate dehydratase (EC 4.2.1.33). Genes: leuC (C900_01870, L8JVA2), leuD (C900_01871, L8JWX4)
  (2R,3S)-3-isopropylmalate = (2S)-2-isopropylmalate [RHEA:32287]
Step 3 of 4: 3-isopropylmalate dehydrogenase (EC 1.1.1.85). Genes: leuB (C900_01872, L8JTI0)
  (2R,3S)-3-isopropylmalate + NAD(+) = 4-methyl-2-oxopentanoate + CO2 + NADH [RHEA:32271]
Step 4 of 4: branched-chain-amino-acid transaminase (EC 2.6.1.42). Genes: ilvE (C900_01873, L8JT29)
  L-isoleucine + 2-oxoglutarate = (S)-3-methyl-2-oxopentanoate + L-glutamate [RHEA:24801]
  L-leucine + 2-oxoglutarate = 4-methyl-2-oxopentanoate + L-glutamate [RHEA:18321]
  L-valine + 2-oxoglutarate = 3-methyl-2-oxobutanoate + L-glutamate [RHEA:24813]
Step 4 of 4: branched-chain-amino-acid transaminase (EC 2.6.1.42). Genes: C900_05491 (L8JNZ4)
  L-valine + 2-oxoglutarate = 3-methyl-2-oxobutanoate + L-glutamate [RHEA:24813]
  L-isoleucine + 2-oxoglutarate = (S)-3-methyl-2-oxopentanoate + L-glutamate [RHEA:24801]
  L-leucine + 2-oxoglutarate = 4-methyl-2-oxopentanoate + L-glutamate [RHEA:18321]

Pathway: L-leucine biosynthesis (amino-acid biosynthesis) in Fulvivirga imtechensis AK7.
